# Agrobacterium rubi W2/73

Carbohydrate-active enzymes of this genome, by CAZy family (locus or protein name [GenBank protein]).
Taxonomy ID: 28099
Lineage: cellular organisms; Bacteria; Pseudomonadati; Pseudomonadota; Alphaproteobacteria; Hyphomicrobiales; Rhizobiaceae; Rhizobium/Agrobacterium group; Agrobacterium
Glycoside Hydrolases (GH) in 47 proteins; GlycosylTransferases (GT) in 58 proteins; Polysaccharide Lyases (PL) in 3 proteins; Carbohydrate Esterases (CE) in 4 proteins; Carbohydrate-Binding Modules (CBM) in 7 proteins

GH1 (1): G6M88_19750 [QTG02617.1]
GH2 (2): G6M88_06400 [QTG01575.1]; G6M88_00380 [QTF98959.1]
GH3 (2): G6M88_14250 (NagZ) [QTG01476.1]; G6M88_16205 [QTG01999.1]
GH4 (2): G6M88_18770 [QTG02443.1]; G6M88_18745 [QTG02438.1]
GH13 (4): G6M88_04015 [QTF99618.1]; G6M88_25005 [QTG03714.1]; G6M88_21725 (TreY) [QTG02985.1]; G6M88_10175 [QTG00737.1]
GH16 (2): G6M88_20200 [QTG02701.1]; G6M88_19865 [QTG02639.1]
GH19 (1): G6M88_11965 [QTG01058.1]
GH20 (1): G6M88_18900 [QTG02468.1]
GH23 (3): G6M88_12460 [QTG01147.1]; G6M88_03115 [QTF99452.1]; G6M88_03085 [QTF99447.1]
GH25 (2): G6M88_03130 [QTF99455.1]; G6M88_08870 [QTG00503.1]
GH28 (1): G6M88_16435 [QTG02042.1]
GH31 (1): G6M88_16010 [QTG01964.1]
GH32 (1): G6M88_11910 [QTG01051.1]
GH33 (1): G6M88_15460 [QTG01870.1]
GH36 (1): G6M88_21700 [QTG02980.1]
GH42 (1): G6M88_21690 [QTG02978.1]
GH51 (1): G6M88_17015 [QTG02137.1]
GH88 (1): G6M88_16855 [QTG02108.1]
GH102 (1): G6M88_07580 [QTG00268.1]
GH103 (4): G6M88_19540 [QTG02581.1]; G6M88_03135 [QTF99456.1]; G6M88_07920 [QTG00327.1]; G6M88_05170 [QTF99826.1]
GH144 (1): G6M88_19000 (fragment) [QTG03193.1]
GH148 (1): G6M88_20720 [QTG02800.1]
GH154 (1): G6M88_16875 [QTG02112.1]
GHnc (4): G6M88_04660 [QTF99735.1]; G6M88_25140 [QTG03735.1]; G6M88_09965 [QTG00698.1]; G6M88_12075 [QTG01077.1]
GT1 (3): G6M88_11660 [QTG01006.1]; G6M88_06475 [QTG00057.1]; G6M88_06485 [QTG00058.1]
GT2 (15): G6M88_11245 [QTG00928.1]; G6M88_18985 [QTG02484.1]; G6M88_19845 [QTG02635.1]; G6M88_09600 [QTG00632.1]; G6M88_15360 [QTG01852.1]; G6M88_19890 [QTG02643.1]; G6M88_03475 [QTF99519.1]; G6M88_19880 [QTG02641.1]; G6M88_19855 [QTG02637.1]; G6M88_12325 [QTG01122.1]; G6M88_17205 [QTG02173.1]; G6M88_19850 [QTG02636.1]; G6M88_12900 [QTG01231.1]; G6M88_15405 [QTG01860.1]; G6M88_20715 [QTG02799.1]
GT4 (16): G6M88_18275 [QTG02361.1]; G6M88_10360 [QTG00768.1]; G6M88_04025 [QTF99620.1]; G6M88_20765 [QTG03220.1]; G6M88_16570 [QTG02065.1]; G6M88_06480 [QTG01577.1]; G6M88_19455 [QTG02564.1]; G6M88_03465 [QTF99517.1]; G6M88_06440 [QTG00050.1]; G6M88_20750 [QTG02805.1]; G6M88_18260 [QTG02358.1]; G6M88_18270 [QTG02360.1]; G6M88_18265 [QTG02359.1]; G6M88_15365 [QTG01853.1]; G6M88_19450 [QTG02563.1]; G6M88_03470 [QTF99518.1]
GT4+GH1 (1): G6M88_19460 [QTG02565.1]
GT5 (1): G6M88_05475 (GlgA) [QTF99880.1]
GT8 (1): G6M88_03545 [QTF99532.1]
GT11 (1): G6M88_03505 [QTF99525.1]
GT19 (1): G6M88_00310 (LpxB) [QTF98946.1]
GT21 (1): G6M88_05380 [QTF99864.1]
GT25 (1): G6M88_03510 [QTF99526.1]
GT28 (1): G6M88_03020 (MurG) [QTF99435.1]
GT30 (1): G6M88_10520 [QTG00797.1]
GT35 (1): G6M88_05460 [QTF99877.1]
GT41 (2): G6M88_09915 [QTG00688.1]; G6M88_09885 [QTG00682.1]
GT51 (5): G6M88_01095 [QTF99081.1]; G6M88_06930 (MtgA) [QTG00145.1]; G6M88_21410 (PbpC) [QTG02923.1]; G6M88_07865 [QTG00317.1]; G6M88_11840 [QTG01037.1]
GT83 (1): G6M88_19930 [QTG02651.1]
GT84+GH189+GH94 (1): G6M88_07015 [QTG00161.1]
GT119 (1): G6M88_03025 (FtsW) [QTF99436.1]
GT121 (1): G6M88_20740 [QTG02804.1]
GTnc (3): G6M88_03490 [QTF99522.1]; G6M88_15285 [QTG01839.1]; G6M88_10665 [QTG00825.1]
PL5 (2): G6M88_17155 [QTG02163.1]; G6M88_21135 [QTG02872.1]
PL33 (1): G6M88_16840 [QTG02105.1]
CE4 (2): G6M88_04525 [QTF99709.1]; G6M88_04190 (PuuE) [QTF99652.1]
CE9 (1): G6M88_18830 (NagA) [QTG02454.1]
CE11 (1): G6M88_02980 [QTF99427.1]
CBM48+GH13 (4): G6M88_02135 (GlgX) [QTF99272.1]; G6M88_21730 (TreZ) (fragment) [QTG02986.1]; G6M88_05465 (GlgB) [QTF99878.1]; G6M88_05485 (GlgX) [QTF99882.1]
CBM50 (2): G6M88_12655 [QTG01185.1]; G6M88_05330 [QTF99854.1]
CBM50+CBM50 (1): G6M88_14295 [QTG01672.1]